# Cell cycle organisation > DNA replication > elongation > DNA polymerase epsilon complex

Organism: Utricularia gibba
Source: MapMan bin assignment (PLAZA 5.0)

Cell cycle organisation > DNA replication > elongation > DNA polymerase epsilon complex > catalytic component POL2/POLE1 (1):
- unitig_22.g6642

Cell cycle organisation > DNA replication > elongation > DNA polymerase epsilon complex > non-catalytic component Dpb2 (1):
unitig_0.g1094

Cell cycle organisation > DNA replication > elongation > DNA polymerase epsilon complex > non-catalytic component Dpb4 (1):
unitig_37.g12892

Identifier: 13.2.3.3
Parent bin: Cell cycle organisation > DNA replication > elongation
Child terms with annotated genes: Cell cycle organisation > DNA replication > elongation > DNA polymerase epsilon complex > catalytic component POL2/POLE1 (1); Cell cycle organisation > DNA replication > elongation > DNA polymerase epsilon complex > non-catalytic component Dpb2 (1); Cell cycle organisation > DNA replication > elongation > DNA polymerase epsilon complex > non-catalytic component Dpb4 (1)
